# Sulfur relay system - Brucepastera parasyntrophica
KEGG pathway bpaa04122
Organism: Brucepastera parasyntrophica (Prokaryotes > Bacteria > Spirochaetota > Brucepastera)
Projected from a reference pathway through KEGG orthologs, so not all of it need apply to this organism.
Class: Genetic Information Processing > Folding, sorting and degradation

Ubiquitin and ubiquitin-like proteins (Ubls) are signalling messengers that control many cellular functions, such as cell proliferation, apoptosis, and DNA repair. It is suggested that Ub-protein modification evolved from prokaryotic sulfurtransfer systems. Molybdenum cofactor (Moco) and thiamin are sulfur-containing cofactors whose biosynthesis includes a key sulfur transfer step that uses unique sulfur carrier proteins, MoaD and ThiS. Ubiquitin, MoaD, and ThiS are all structurally related proteins whose C-termini are activated through adenylation by homologous E1-like enzymes. s2T biosynthesis may share similar chemistry with Moco and thiamin synthesis. In Saccharomyces cerevisiae, Urm1 and Uba4 function as part of a ubl protein conjugation system, though they have sequence homology to bacterial sulfur-transfer enzymes and the ability to function in sulfur transfer.

[Genes]
  K7I13_14620: aminotransferase class V-fold PLP-dependent enzyme [K04487; EC 2.8.1.7]
  K7I13_00310: cysteine desulfurase [K04487; EC 2.8.1.7]
  mnmA (K7I13_08140): tRNA 2-thiouridine(34) synthase MnmA [K00566; EC 2.8.1.13]
